Organism: Vibrio thalassae. Proteins placed by automatic annotation (unreviewed entries).

Other members. Genes: bcsC (VTH8203_00272, A0A240E969), bcsB (VTH8203_00274, A0A240EAP0)

Pathway: bacterial cellulose biosynthesis (glycan metabolism) in Vibrio thalassae.
